Protein translocation > chloroplast > inner envelope Sec2 post-import insertion system > component SecE2
Glycine max, MapMan bin assignment (PLAZA 5.0)

Identifier: 23.1.4.3
Parent bin: Protein translocation > chloroplast > inner envelope Sec2 post-import insertion system

Genes assigned to this bin (2):
- LOC100815558 (uncharacterized LOC100815558)
- LOC100790097 (uncharacterized LOC100790097)
